Organism: Hibiscus syriacus. Proteins placed by automatic annotation (unreviewed entries).

Sub-pathway: D-glyceraldehyde 3-phosphate and glycerone phosphate from D-glucose
Step 1 of 4: hexokinase (EC 2.7.1.1). Genes: F3Y22_tig00116974pilonHSYRG00144 (A0A6A2X807), F3Y22_tig00111542pilonHSYRG00059 (A0A6A2YDZ6), F3Y22_tig00111402pilonHSYRG00213 (A0A6A2YG95)
  a D-hexose + ATP = a D-hexose 6-phosphate + ADP + H(+) [RHEA:22740]
  D-fructose + ATP = D-fructose 6-phosphate + ADP + H(+) [RHEA:16125]
Step 2 of 4: glucose-6-phosphate isomerase (EC 5.3.1.9). Genes: pgi (F3Y22_tig00117011pilonHSYRG00019, A0A6A2WCT1), pgi (F3Y22_tig00116964pilonHSYRG00447, A0A6A2XLK0), pgi (F3Y22_tig00116997pilonHSYRG00797, A0A6A2XSU2), pgi (F3Y22_tig00111393pilonHSYRG00036, A0A6A2Y668), pgi (F3Y22_tig00112234pilonHSYRG00007, A0A6A2YB03), pgi (F3Y22_tig00111127pilonHSYRG00080, A0A6A2YZ91), pgi (F3Y22_tig00110716pilonHSYRG00094, A0A6A2ZU39)
  alpha-D-glucose 6-phosphate = beta-D-fructose 6-phosphate [RHEA:11816]
Step 3 of 4: diphosphate--fructose-6-phosphate 1-phosphotransferase (EC 2.7.1.90). Genes: PFP-BETA (F3Y22_tig00111621pilonHSYRG00550, A0A6A2XJB5), PFP-BETA (F3Y22_tig00110933pilonHSYRG00295, A0A6A2ZD65), PFP-BETA (F3Y22_tig00110332pilonHSYRG00544, A0A6A3AVX3), PFP-BETA (F3Y22_tig00013285pilonHSYRG00327, A0A6A3C1U1)
  beta-D-fructose 6-phosphate + diphosphate = beta-D-fructose 1,6-bisphosphate + phosphate + H(+) [RHEA:13613]
Step 3 of 4: 6-phosphofructokinase (EC 2.7.1.11). Genes: PFK (F3Y22_tig00116975pilonHSYRG00185, A0A6A2WGJ9), PFK (F3Y22_tig00116974pilonHSYRG00124, A0A6A2X7Z8), PFK (F3Y22_tig00112490pilonHSYRG00043, A0A6A2XBN4), PFK (F3Y22_tig00111542pilonHSYRG00053, A0A6A2XLD0), F3Y22_tig00112636pilonHSYRG00044 (A0A6A2XTE8), F3Y22_tig00111402pilonHSYRG00203 (A0A6A2YG90), PFK (F3Y22_tig00111234pilonHSYRG00013, A0A6A2YUR3), PFK (F3Y22_tig00110986pilonHSYRG00016, A0A6A2Z970), PFK (F3Y22_tig00111000pilonHSYRG00002, A0A6A2Z9H9), PFK (F3Y22_tig00110814pilonHSYRG00148, A0A6A2ZQ41), PFK (F3Y22_tig00110415pilonHSYRG00093, A0A6A3ASL1), F3Y22_tig00110201pilonHSYRG00293 (A0A6A3BGH8), PFK (F3Y22_tig00110163pilonHSYRG00280, A0A6A3BHE7), F3Y22_tig00014445pilonHSYRG00025 (A0A6A3BZ50), PFK (F3Y22_tig00003194pilonHSYRG00026, A0A6A3CQE7), F3Y22_tig00000340pilonHSYRG00101 (A0A6A3D0K9), PFK (F3Y22_tig00000132pilonHSYRG00152, A0A6A3DAR6)
  beta-D-fructose 6-phosphate + ATP = beta-D-fructose 1,6-bisphosphate + ADP + H(+) [RHEA:16109]
Step 4 of 4: fructose-bisphosphate aldolase (EC 4.1.2.13). Genes: F3Y22_tig00117012pilonHSYRG00148 (A0A6A2WEW3), F3Y22_tig00117056pilonHSYRG00184 (A0A6A2WVG7), F3Y22_tig00111817pilonHSYRG00061 (A0A6A2XCV4), F3Y22_tig00116938pilonHSYRG00070 (A0A6A2XRY0), F3Y22_tig00112503pilonHSYRG00263 (A0A6A2XW69), F3Y22_tig00113294pilonHSYRG00003 (A0A6A2Y330), F3Y22_tig00112339pilonHSYRG00063 (A0A6A2Y6A8), F3Y22_tig00111378pilonHSYRG00054 (A0A6A2YMM6), F3Y22_tig00111098pilonHSYRG00084 (A0A6A2Z0L3), F3Y22_tig00111088pilonHSYRG00250 (A0A6A2Z220), F3Y22_tig00111025pilonHSYRG00027 (A0A6A2Z4W0), F3Y22_tig00110929pilonHSYRG00061 (A0A6A2ZEW0), F3Y22_tig00110895pilonHSYRG00790 (A0A6A2ZFY0), F3Y22_tig00110833pilonHSYRG00213 (A0A6A2ZKT3), F3Y22_tig00110840pilonHSYRG00148 (A0A6A2ZLA7), F3Y22_tig00110610pilonHSYRG00529 (A0A6A3A1W8), F3Y22_tig00110597pilonHSYRG00629 (A0A6A3A626), F3Y22_tig00110548pilonHSYRG00674 (A0A6A3AA44), F3Y22_tig00110547pilonHSYRG00051 (A0A6A3ACM6), F3Y22_tig00110482pilonHSYRG00809 (A0A6A3AG40), F3Y22_tig00110450pilonHSYRG00942 (A0A6A3AMI5), F3Y22_tig00110392pilonHSYRG00215 (A0A6A3APK4), F3Y22_tig00110279pilonHSYRG00086 (A0A6A3B640), F3Y22_tig00110160pilonHSYRG00014 (A0A6A3BF00), F3Y22_tig00110206pilonHSYRG00081 (A0A6A3BFN3), F3Y22_tig00110065pilonHSYRG00212 (A0A6A3BKE6), F3Y22_tig00109982pilonHSYRG00006 (A0A6A3BVR1), F3Y22_tig00005939pilonHSYRG00201 (A0A6A3CDY0), F3Y22_tig00006570pilonHSYRG00213 (A0A6A3CGW8), F3Y22_tig00003041pilonHSYRG00016 (A0A6A3CMF0), F3Y22_tig00003721pilonHSYRG00145 (A0A6A3CQA7), F3Y22_tig00002237pilonHSYRG00343 (A0A6A3CRT8), F3Y22_tig00002840pilonHSYRG00205 (A0A6A3CV08)
  beta-D-fructose 1,6-bisphosphate = D-glyceraldehyde 3-phosphate + dihydroxyacetone phosphate [RHEA:14729]

Sub-pathway: pyruvate from D-glyceraldehyde 3-phosphate
Step 3 of 5: phosphoglycerate mutase (2,3-diphosphoglycerate-dependent) (EC 5.4.2.11); phosphoglycerate mutase (2,3-diphosphoglycerate-independent) (EC 5.4.2.12). Genes: F3Y22_tig00111095pilonHSYRG00273 (A0A6A2Z2I1), F3Y22_tig00110705pilonHSYRG00129 (A0A6A2ZUC7), F3Y22_tig00110478pilonHSYRG00069 (A0A6A3AEF9), F3Y22_tig00110195pilonHSYRG00064 (A0A6A3BEQ8), F3Y22_tig00011718pilonHSYRG00200 (A0A6A3C9L6), F3Y22_tig00003398pilonHSYRG00102 (A0A6A3CK47), F3Y22_tig00003398pilonHSYRG00071 (A0A6A3CK65), F3Y22_tig00003398pilonHSYRG00082 (A0A6A3CKT7), F3Y22_tig00003398pilonHSYRG00113 (A0A6A3CM14), F3Y22_tig00003398pilonHSYRG00141 (A0A6A3CQ93), F3Y22_tig00003398pilonHSYRG00186 (A0A6A3CRC7)
  (2R)-2-phosphoglycerate = (2R)-3-phosphoglycerate [RHEA:15901]
Step 5 of 5: pyruvate kinase (EC 2.7.1.40). Genes: F3Y22_tig00112857pilonHSYRG00182 (A0A6A2WSB7), F3Y22_tig00116976pilonHSYRG00233 (A0A6A2WT91), F3Y22_tig00112614pilonHSYRG00025 (A0A6A2WV21), F3Y22_tig00111881pilonHSYRG00026 (A0A6A2X8X5), F3Y22_tig00112507pilonHSYRG00060 (A0A6A2XA12), F3Y22_tig00111402pilonHSYRG00320 (A0A6A2XT73), F3Y22_tig00112159pilonHSYRG00383 (A0A6A2XU80), F3Y22_tig00112988pilonHSYRG00044 (A0A6A2XXJ1), F3Y22_tig00111708pilonHSYRG00471 (A0A6A2XXQ7), F3Y22_tig00111403pilonHSYRG00108 (A0A6A2Y3Z4), F3Y22_tig00111659pilonHSYRG00093 (A0A6A2Y465), F3Y22_tig00112688pilonHSYRG00041 (A0A6A2Y4B0), F3Y22_tig00112343pilonHSYRG00084 (A0A6A2Y633), F3Y22_tig00112114pilonHSYRG00101 (A0A6A2YDX6), F3Y22_tig00111084pilonHSYRG00070 (A0A6A2Z500), F3Y22_tig00110929pilonHSYRG00054 (A0A6A2ZGF7), F3Y22_tig00110895pilonHSYRG00764 (A0A6A2ZHC5), F3Y22_tig00110890pilonHSYRG01511 (A0A6A2ZIR7), F3Y22_tig00110777pilonHSYRG00331 (A0A6A2ZUY8), F3Y22_tig00110597pilonHSYRG00318 (A0A6A3A3U1), F3Y22_tig00110561pilonHSYRG00042 (A0A6A3A846), F3Y22_tig00110462pilonHSYRG00553 (A0A6A3AHI7), F3Y22_tig00110418pilonHSYRG00011 (A0A6A3ANW8), F3Y22_tig00110450pilonHSYRG00917 (A0A6A3AP02), F3Y22_tig00110383pilonHSYRG00343 (A0A6A3AX49), F3Y22_tig00110299pilonHSYRG00157 (A0A6A3B406), F3Y22_tig00110321pilonHSYRG00019 (A0A6A3B501), F3Y22_tig00110266pilonHSYRG00080 (A0A6A3B9W2), F3Y22_tig00110156pilonHSYRG00610 (A0A6A3BGH2), F3Y22_tig00110020pilonHSYRG00284 (A0A6A3BMQ4), F3Y22_tig00110109pilonHSYRG00219 (A0A6A3BN10), F3Y22_tig00110020pilonHSYRG00285 (A0A6A3BNN5), F3Y22_tig00015426pilonHSYRG00067 (A0A6A3BYD1), F3Y22_tig00012635pilonHSYRG00025 (A0A6A3C2T6), F3Y22_tig00014862pilonHSYRG00139 (A0A6A3C4G3), F3Y22_tig00014304pilonHSYRG00054 (A0A6A3C5A3), F3Y22_tig00005929pilonHSYRG00053 (A0A6A3CHV4), F3Y22_tig00004779pilonHSYRG00209 (A0A6A3CM92), F3Y22_tig00003721pilonHSYRG00172 (A0A6A3CNZ3), F3Y22_tig00002799pilonHSYRG00164 (A0A6A3CST2), F3Y22_tig00002890pilonHSYRG00022 (A0A6A3CTW9), F3Y22_tig00002919pilonHSYRG00326 (A0A6A3CU49), F3Y22_tig00002880pilonHSYRG00136 (A0A6A3CUI5), F3Y22_tig00000916pilonHSYRG00188 (A0A6A3D3Q1)
  pyruvate + ATP = phosphoenolpyruvate + ADP + H(+) [RHEA:18157]

Not placed at a step:
Other members. Genes: F3Y22_tig00117048pilonHSYRG00983 (A0A6A2WC80), F3Y22_tig00116982pilonHSYRG00128 (A0A6A2WGD2), F3Y22_tig00117017pilonHSYRG00465 (A0A6A2WIJ2), F3Y22_tig00116960pilonHSYRG00109 (A0A6A2WJY1), F3Y22_tig00112910pilonHSYRG00042 (A0A6A2X961), F3Y22_tig00111837pilonHSYRG00464 (A0A6A2XBG7), F3Y22_tig00111769pilonHSYRG00453 (A0A6A2XEK6), F3Y22_tig00111743pilonHSYRG00073 (A0A6A2XFS7), F3Y22_tig00113725pilonHSYRG01034 (A0A6A2XYC6), F3Y22_tig00111837pilonHSYRG00465 (A0A6A2YC29), F3Y22_tig00111843pilonHSYRG00055 (A0A6A2YFL2), F3Y22_tig00111659pilonHSYRG00098 (A0A6A2YFQ6), F3Y22_tig00111566pilonHSYRG00202 (A0A6A2YH85), F3Y22_tig00111402pilonHSYRG00377 (A0A6A2YKJ1), F3Y22_tig00111402pilonHSYRG00452 (A0A6A2YL73), F3Y22_tig00111366pilonHSYRG00035 (A0A6A2YN76), F3Y22_tig00111138pilonHSYRG00038 (A0A6A2YZH6), F3Y22_tig00111101pilonHSYRG00009 (A0A6A2Z1U3), F3Y22_tig00110895pilonHSYRG00782 (A0A6A2ZHV2), F3Y22_tig00110788pilonHSYRG00354 (A0A6A2ZR94), F3Y22_tig00110777pilonHSYRG00343 (A0A6A2ZTU3), F3Y22_tig00110674pilonHSYRG00157 (A0A6A2ZZC2), F3Y22_tig00110578pilonHSYRG00119 (A0A6A3A688), F3Y22_tig00110430pilonHSYRG00356 (A0A6A3AMA6), F3Y22_tig00110319pilonHSYRG00164 (A0A6A3B1V8), F3Y22_tig00110321pilonHSYRG00022 (A0A6A3B2B9), F3Y22_tig00110321pilonHSYRG00146 (A0A6A3B573), F3Y22_tig00110320pilonHSYRG00019 (A0A6A3B5N3), F3Y22_tig00110213pilonHSYRG00068 (A0A6A3BBX1), F3Y22_tig00110114pilonHSYRG00036 (A0A6A3BH84), F3Y22_tig00110013pilonHSYRG00014 (A0A6A3BMZ8), PFP-ALPHA (F3Y22_tig00109957pilonHSYRG00128, A0A6A3BRC1), PFP-ALPHA (F3Y22_tig00018586pilonHSYRG00015, A0A6A3BUZ6), F3Y22_tig00109980pilonHSYRG00141 (A0A6A3BVK7), F3Y22_tig00015426pilonHSYRG00127 (A0A6A3BYC4), F3Y22_tig00015426pilonHSYRG00066 (A0A6A3BYH0), PFP-ALPHA (F3Y22_tig00012484pilonHSYRG00001, A0A6A3C4Q4), F3Y22_tig00003721pilonHSYRG00160 (A0A6A3CIZ5), F3Y22_tig00004072pilonHSYRG00324 (A0A6A3CJG6), F3Y22_tig00004004pilonHSYRG00054 (A0A6A3CNV7), F3Y22_tig00002237pilonHSYRG02022 (A0A6A3CSX8), F3Y22_tig00002237pilonHSYRG00820 (A0A6A3CT36), F3Y22_tig00002840pilonHSYRG00188 (A0A6A3CVB0), F3Y22_tig00000405pilonHSYRG00027 (A0A6A3D5I7)

Pathway: glycolysis (carbohydrate degradation) in Hibiscus syriacus.
